Organism: Solanum tuberosum
Source: MapMan bin assignment (PLAZA 5.0)

Genes assigned to this bin (2):
- LOC102583167 (acetyl-coenzyme A carboxylase carboxyl transferase subunit alpha, chloroplastic)
- LOC102584328 (acetyl-coenzyme A carboxylase carboxyl transferase subunit alpha, chloroplastic-like)

MapMan bin: Lipid metabolism > fatty acid biosynthesis > acetyl-CoA carboxylation > polymeric acetyl-CoA carboxylase complex > carboxyltransferase subunit alpha
Identifier: 5.1.3.2.1
Parent bin: Lipid metabolism > fatty acid biosynthesis > acetyl-CoA carboxylation > polymeric acetyl-CoA carboxylase complex
